MapMan bin: Photosynthesis > photophosphorylation > photosystem I
Species: Actinidia chinensis
Database: MapMan bin assignment (PLAZA 5.0)
Identifier: 1.1.4
Parent bin: Photosynthesis > photophosphorylation
Child terms with annotated genes: Photosynthesis > photophosphorylation > photosystem I > LHC-I complex (8); Photosynthesis > photophosphorylation > photosystem I > PS-I complex (18); Photosynthesis > photophosphorylation > photosystem I > assembly and maintenance (8)

Photosynthesis > photophosphorylation > photosystem I > LHC-I complex (8):
- Actinidia09650
- Actinidia23273
- Actinidia04881
- Actinidia30240
- Actinidia19035
- Actinidia38271
- Actinidia18816
- Actinidia20711

Photosynthesis > photophosphorylation > photosystem I > PS-I complex (18):
Actinidia33666, Actinidia35474, Actinidia04690, Actinidia40184, Actinidia13436, Actinidia37567, Actinidia32731, Actinidia29307, Actinidia37070, Actinidia06616, Actinidia23801, Actinidia34531, Actinidia33638, Actinidia12853, Actinidia23481, Actinidia30108, Actinidia08500, Actinidia21679

Photosynthesis > photophosphorylation > photosystem I > assembly and maintenance (8):
Actinidia07419, Actinidia29416, Actinidia31356, Actinidia31357, Actinidia32693, Actinidia34700, Actinidia35508, Actinidia35740
